Organism: Spiroplasma tabanidicola. Proteins placed by automatic annotation (unreviewed entries).

Sub-pathway: S-adenosyl-L-methionine from L-methionine
Step 1 of 1: methionine adenosyltransferase (EC 2.5.1.6). Genes: metK (STABA_v1c08500, A0A6I6CB85)
  L-methionine + ATP + H2O = S-adenosyl-L-methionine + phosphate + diphosphate [RHEA:21080]

Pathway: S-adenosyl-L-methionine biosynthesis (amino-acid biosynthesis) in Spiroplasma tabanidicola.
